# O-Antigen repeat unit biosynthesis - Enterococcus lactis
KEGG pathway elac00542
Organism: Enterococcus lactis (Prokaryotes > Bacteria > Bacilli > Enterococcus)
The steps and any description are KEGG's general ones. This genome's genes are matched to them by orthology.
Class: Metabolism > Glycan biosynthesis and metabolism

Genes
  I4Q40_09350: undecaprenyl/decaprenyl-phosphate alpha-N-acetylglucosaminyl 1-phosphate transferase [K02851; EC 2.7.8.33, 2.7.8.35]
